GDP-L-fucose biosynthesis via de novo pathway in Pandoraea faecigallinarum

Class: Nucleotide-sugar biosynthesis. Proteins placed by automatic annotation (unreviewed entries).

Sub-pathway: GDP-L-fucose from GDP-alpha-D-mannose
Step 2 of 2: GDP-L-fucose synthase (EC 1.1.1.271). Genes: fcl (AB870_10330, A0A0H3WRH0)
  GDP-beta-L-fucose + NADP(+) = GDP-4-dehydro-alpha-D-rhamnose + NADPH + H(+) [RHEA:18885]
